Organism: Flexilinea flocculi. Proteins placed by automatic annotation (unreviewed entries).

Sub-pathway: AMP from IMP
Step 1 of 2: adenylosuccinate synthase (EC 6.3.4.4). Genes: purA (ATC1_13682, A0A0S7BWL2)
  IMP + L-aspartate + GTP = N(6)-(1,2-dicarboxyethyl)-AMP + GDP + phosphate + 2 H(+) [RHEA:15753]
Step 2 of 2: adenylosuccinate lyase (EC 4.3.2.2). Genes: ATC1_13683 (A0A0S7BV70)
  N(6)-(1,2-dicarboxyethyl)-AMP = fumarate + AMP [RHEA:16853]
  (2S)-2-[5-amino-1-(5-phospho-beta-D-ribosyl)imidazole-4-carboxamido]succinate = 5-amino-1-(5-phospho-beta-D-ribosyl)imidazole-4-carboxamide + fumarate [RHEA:23920]

Pathway: AMP biosynthesis via de novo pathway (purine metabolism) in Flexilinea flocculi.
